# Coenzyme metabolism > tetrahydrofolate metabolism > pterin biosynthesis > GTP-cyclohydrolase (GCH1)

Organism: Ananas comosus
Source: MapMan bin assignment (PLAZA 5.0)

Genes assigned to this bin (1):
- LOC109711089 (GTP cyclohydrolase 1)

Identifier: 7.5.2.1
Parent bin: Coenzyme metabolism > tetrahydrofolate metabolism > pterin biosynthesis
